UMP biosynthesis via salvage pathway in Pseudomonas cerasi

Class: Pyrimidine metabolism. Proteins placed by automatic annotation (unreviewed entries).

Sub-pathway: UMP from uracil
Step 1 of 1: uracil phosphoribosyltransferase (EC 2.4.2.9). Genes: upp (PL963_00963, A0A193SME7)
  UMP + diphosphate = 5-phospho-alpha-D-ribose 1-diphosphate + uracil [RHEA:13017]
